Terpenoid backbone biosynthesis - Frondihabitans sucicola
KEGG pathway fsb00900
Organism: Frondihabitans sucicola (Prokaryotes > Bacteria > Actinomycetota > Frondihabitans)
Derived from the reference map by orthology, which does not show that the pathway is active here.
Class: Metabolism > Metabolism of terpenoids and polyketides

C5 isoprenoid biosynthesis, non-mevalonate pathway (module M00096, complete in this genome):
1) D-Glyceraldehyde 3-phosphate + Pyruvate <=> 1-Deoxy-D-xylulose 5-phosphate. Pyruvate + D-Glyceraldehyde 3-phosphate <=> 1-Deoxy-D-xylulose 5-phosphate + CO2 (R05636, EC 2.2.1.7). Catalysed by 1-deoxy-D-xylulose-5-phosphate synthase: dxs2 (GCM10025867_30250).
2) 1-Deoxy-D-xylulose 5-phosphate => 2-C-Methyl-D-erythritol 4-phosphate. 2-C-Methyl-D-erythritol 4-phosphate + NADP+ <=> 1-Deoxy-D-xylulose 5-phosphate + NADPH + H+ (R05688, EC 1.1.1.267). Catalysed by 1-deoxy-D-xylulose-5-phosphate reductoisomerase: dxr (GCM10025867_32520).
3) 2-C-Methyl-D-erythritol 4-phosphate => 4-(Cytidine 5'-diphospho)-2-C-methyl-D-erythritol. 2-C-Methyl-D-erythritol 4-phosphate + CTP <=> 4-(Cytidine 5'-diphospho)-2-C-methyl-D-erythritol + Diphosphate (R05633, EC 2.7.7.60). Catalysed by 2-C-methyl-D-erythritol 4-phosphate cytidylyltransferase / 2-C-methyl-D-erythritol 2,4-cyclodiphosphate synthase: ispDF (GCM10025867_15030).
4) 4-(Cytidine 5'-diphospho)-2-C-methyl-D-erythritol => 2-Phospho-4-(cytidine 5'-diphospho)-2-C-methyl-D-erythritol. 4-(Cytidine 5'-diphospho)-2-C-methyl-D-erythritol + ATP <=> 2-Phospho-4-(cytidine 5'-diphospho)-2-C-methyl-D-erythritol + ADP (R05634, EC 2.7.1.148). Catalysed by 4-diphosphocytidyl-2-C-methyl-D-erythritol kinase: GCM10025867_17970.
5) 2-Phospho-4-(cytidine 5'-diphospho)-2-C-methyl-D-erythritol => 2-C-Methyl-D-erythritol 2,4-cyclodiphosphate. 2-Phospho-4-(cytidine 5'-diphospho)-2-C-methyl-D-erythritol <=> 2-C-Methyl-D-erythritol 2,4-cyclodiphosphate + CMP (R05637, EC 4.6.1.12). Catalysed by 2-C-methyl-D-erythritol 4-phosphate cytidylyltransferase / 2-C-methyl-D-erythritol 2,4-cyclodiphosphate synthase: ispDF.
6) 2-C-Methyl-D-erythritol 2,4-cyclodiphosphate => 1-Hydroxy-2-methyl-2-butenyl 4-diphosphate. 2-C-Methyl-D-erythritol 2,4-cyclodiphosphate + 2 Reduced ferredoxin <=> 1-Hydroxy-2-methyl-2-butenyl 4-diphosphate + H2O + 2 Oxidized ferredoxin (R08689, EC 1.17.7.1). Catalysed by (E)-4-hydroxy-3-methylbut-2-enyl-diphosphate synthase: ispG2 (GCM10025867_32500). Alternatively: 1-Hydroxy-2-methyl-2-butenyl 4-diphosphate + H2O + Oxidized flavodoxin <=> 2-C-Methyl-D-erythritol 2,4-cyclodiphosphate + Reduced flavodoxin (R10859, EC 1.17.7.3). Catalysed by (E)-4-hydroxy-3-methylbut-2-enyl-diphosphate synthase: ispG2.
7) 1-Hydroxy-2-methyl-2-butenyl 4-diphosphate => Isopentenyl diphosphate. 1-Hydroxy-2-methyl-2-butenyl 4-diphosphate + 2 Reduced ferredoxin + 2 H+ <=> Isopentenyl diphosphate + 2 Oxidized ferredoxin + H2O (R05884, EC 1.17.7.4). Catalysed by 4-hydroxy-3-methylbut-2-en-1-yl diphosphate reductase: ispH (GCM10025867_19040).
8) Isopentenyl diphosphate <=> Dimethylallyl diphosphate (R01123, EC 5.3.3.2). Catalysed by isopentenyl-diphosphate Delta-isomerase: idi (GCM10025867_04830).

C10-C20 isoprenoid biosynthesis, bacteria (module M00364, complete in this genome):
1) Dimethylallyl diphosphate + Isopentenyl diphosphate => Geranyl diphosphate. Dimethylallyl diphosphate + Isopentenyl diphosphate <=> Diphosphate + Geranyl diphosphate (R01658, EC 2.5.1.1). Catalysed by geranylgeranyl diphosphate synthase, type I: GCM10025867_26690; geranylgeranyl diphosphate synthase, type II: GCM10025867_04820.
2) Geranyl diphosphate + Isopentenyl diphosphate => trans,trans-Farnesyl diphosphate. Geranyl diphosphate + Isopentenyl diphosphate <=> Diphosphate + trans,trans-Farnesyl diphosphate (R02003, EC 2.5.1.10). Catalysed by geranylgeranyl diphosphate synthase, type I: GCM10025867_26690; geranylgeranyl diphosphate synthase, type II: GCM10025867_04820.
3) trans,trans-Farnesyl diphosphate + Isopentenyl diphosphate => Geranylgeranyl diphosphate. trans,trans-Farnesyl diphosphate + Isopentenyl diphosphate <=> Diphosphate + Geranylgeranyl diphosphate (R02061, EC 2.5.1.29). Catalysed by geranylgeranyl diphosphate synthase, type I: GCM10025867_26690; geranylgeranyl diphosphate synthase, type II: GCM10025867_04820.

Further reactions:
* Geranyl diphosphate + Isopentenyl diphosphate => 2-cis,6-trans-Farnesyl diphosphate. Geranyl diphosphate + Isopentenyl diphosphate <=> 2-cis,6-trans-Farnesyl diphosphate + Diphosphate (R08528, EC 2.5.1.68). Catalysed by short-chain Z-isoprenyl diphosphate synthase: uppS (GCM10025867_18950).
* 1-Hydroxy-2-methyl-2-butenyl 4-diphosphate => Dimethylallyl diphosphate. Dimethylallyl diphosphate + 2 Oxidized ferredoxin + H2O <=> 1-Hydroxy-2-methyl-2-butenyl 4-diphosphate + 2 Reduced ferredoxin + 2 H+ (R08210, EC 1.17.7.4). Catalysed by 4-hydroxy-3-methylbut-2-en-1-yl diphosphate reductase: ispH.
* trans,trans-Farnesyl diphosphate => di-trans,poly-cis-Undecaprenyl diphosphate. trans,trans-Farnesyl diphosphate + 8 Isopentenyl diphosphate <=> di-trans,poly-cis-Undecaprenyl diphosphate + 8 Diphosphate (R06447, EC 2.5.1.31). Catalysed by undecaprenyl diphosphate synthase: GCM10025867_31500.

Modules complete in this genome:
* C10-C20 isoprenoid biosynthesis, bacteria (M00364)
* C10-C20 isoprenoid biosynthesis, archaea (M00365)
* C5 isoprenoid biosynthesis, non-mevalonate pathway (M00096)
